Organism: Lotus japonicus
Source: MapMan bin assignment (MapMan store resource 543)

Component PEAPOD (1):
lotjagi5g1v0310700

Component (1):
lotjagi4g1v0273400

MapMan bin: RNA biosynthesis > transcriptional regulation > transcriptional repression > PPD-KIX repressor complex
Identifier: 15.5.51.7
Parent bin: RNA biosynthesis > transcriptional regulation > transcriptional repression
Child terms with annotated genes: RNA biosynthesis > transcriptional regulation > transcriptional repression > PPD-KIX repressor complex > component PEAPOD (1); RNA biosynthesis > transcriptional regulation > transcriptional repression > PPD-KIX repressor complex > component KIX (1)
